MapMan bin: Protein biosynthesis > translation initiation > Pre-Initiation Complex (PIC) module > eIF3 mRNA-to-PIC binding complex > component eIF3e
Species: Sequoiadendron giganteum
Database: MapMan bin assignment (PLAZA 5.0)
Identifier: 17.4.1.3.5
Parent bin: Protein biosynthesis > translation initiation > Pre-Initiation Complex (PIC) module > eIF3 mRNA-to-PIC binding complex

Genes assigned to this bin (1):
- SEGI_12156
